EMBL GEMs Lentibacillus halodurans CGMCC 1 3702: Transport, extracellular
Organism: Lentibacillus halodurans CGMCC 1 3702
50 reactions and 40 genes.
The model file names no subsystems; reactions are grouped by the subsystem or pathway that their identifiers have in BiGG, VMH, KEGG or MetaCyc, so a group may be only a fragment of its pathway.

1. 4 aminobutyrate reversible transport in via proton symport (ABUTt2r)
   4-Aminobutanoate [extracellular space] + H+ [extracellular space] ⇌ 4-Aminobutanoate [cytosol] + H+ [cytosol]
   Genes: WP_090239931.1

2. Acetoacetate transport via proton symport (ACACt2)
   Acetoacetate [extracellular space] + H+ [extracellular space] ⇌ Acetoacetate [cytosol] + H+ [cytosol]
   Genes: WP_090240649.1

3. Acetaldehyde reversible transport (ACALDt)
   Acetaldehyde [extracellular space] ⇌ Acetaldehyde [cytosol]
   Genes: none (spontaneous)

4. L alanine reversible transport via proton symport (ALAt2r)
   L-Alanine [extracellular space] + H+ [extracellular space] ⇌ L-Alanine [cytosol] + H+ [cytosol]
   Genes: WP_090237277.1 or WP_090237321.1

5. Alanine-Sodium symporter (ALAt4)
   L-Alanine [extracellular space] + Sodium [extracellular space] → L-Alanine [cytosol] + Sodium [cytosol]
   Genes: WP_090237277.1 or WP_090237321.1

6. L arganine reversible transport via proton symport (ARGt2r)
   L-Arginine [extracellular space] + H+ [extracellular space] → L-Arginine [cytosol] + H+ [cytosol]
   Genes: WP_090239794.1

7. ARGtiDF (ARGt5r)
   L-Arginine [extracellular space] ⇌ L-Arginine [cytosol]
   Genes: WP_090241620.1

8. Butyrate transport via proton symport, reversible (BUTt2r)
   Butyrate (n-C4:0) [extracellular space] + H+ [extracellular space] ⇌ Butyrate (n-C4:0) [cytosol] + H+ [cytosol]
   Genes: WP_090240649.1

9. Benzoate transport (diffusion) (BZt)
   Benzoate [extracellular space] ⇌ Benzoate [cytosol]
   Genes: none (spontaneous)

10. Lysine/Cadaverine antiporter (CADVt)
   1,5-Diaminopentane [cytosol] + H+ [extracellular space] + L-Lysine [extracellular space] → H+ [cytosol] + L-Lysine [cytosol] + 1,5-Diaminopentane [extracellular space]

11. LYStiDF (LYSt5r)
   L-Lysine [extracellular space] ⇌ L-Lysine [cytosol]
   Genes: WP_090241620.1

12. Choline transport via proton symport (CHLt2)
   Choline [extracellular space] + H+ [extracellular space] ⇌ Choline [cytosol] + H+ [cytosol]
   Genes: WP_090235729.1

13. CO2 transporter via diffusion (CO2t)
   CO2 [extracellular space] ⇌ CO2 [cytosol]
   Genes: none (spontaneous)

14. Carnitine/butyrobetaine antiporter (CRNt7)
   Gamma-butyrobetaine [cytosol] + L-Carnitine [extracellular space] → L-Carnitine [cytosol] + Gamma-butyrobetaine [extracellular space]

15. Cytidine transport in via sodium symport (CYTDt4)
   Cytidine [extracellular space] + Sodium [extracellular space] → Cytidine [cytosol] + Sodium [cytosol]
   Genes: WP_090233257.1

16. Deoxyadenosine transport in via proton symport (DADNt2)
   Deoxyadenosine [extracellular space] + H+ [extracellular space] → Deoxyadenosine [cytosol] + H+ [cytosol]
   Genes: WP_090233257.1

17. Deoxycytidine transport in via proton symport (DCYTt2)
   Deoxycytidine [extracellular space] + H+ [extracellular space] → Deoxycytidine [cytosol] + H+ [cytosol]
   Genes: WP_090233257.1

18. D lactate transport via proton symport (D_LACt2)
   H+ [extracellular space] + D-Lactate [extracellular space] ⇌ H+ [cytosol] + D-Lactate [cytosol]
   Genes: WP_090235804.1

19. Deoxyribose transport via ABC system (DRIBabc)
   ATP [cytosol] + H2O [cytosol] + Deoxyribose [extracellular space] → ADP [cytosol] + H+ [cytosol] + Phosphate [cytosol] + Deoxyribose [cytosol]
   Genes: WP_090237474.1 and WP_090237477.1 and WP_090237480.1 and WP_090237483.1

20. Deoxyuridine transport in via proton symport (DURIt2)
   Deoxyuridine [extracellular space] + H+ [extracellular space] → Deoxyuridine [cytosol] + H+ [cytosol]
   Genes: WP_090233257.1

21. Ethanolamine transport via diffusion  extracellular (ETHAt)
   Ethanolamine [extracellular space] ⇌ Ethanolamine [cytosol]

22. Glycolate transport via proton symport, reversible (GLYCLTt2r)
   Glycolate [extracellular space] + H+ [extracellular space] ⇌ Glycolate [cytosol] + H+ [cytosol]

23. Glycerol transport via channel (GLYCt)
   Glycerol [cytosol] ⇌ Glycerol [extracellular space]
   Genes: WP_090234432.1

24. Glycine reversible transport via proton symport (GLYt2r)
   Glycine [extracellular space] + H+ [extracellular space] ⇌ Glycine [cytosol] + H+ [cytosol]
   Genes: WP_090237321.1

25. Glutathione transport (GTHRDt2)
   Reduced glutathione [extracellular space] → Reduced glutathione [cytosol]

26. Guanine reversible transport via proton symport (GUAt2r)
   Guanine [extracellular space] + H+ [extracellular space] → Guanine [cytosol] + H+ [cytosol]
   Genes: WP_090237690.1 or WP_090238631.1

27. H2O transport via diffusion (H2Ot)
   H2O [extracellular space] ⇌ H2O [cytosol]
   Genes: none (spontaneous)

28. H2St
   Hydrogen sulfide [extracellular space] ⇌ Hydrogen sulfide [cytosol]
   Genes: none (spontaneous)

29. Hypoxanthine reversible transport via proton symport (HXANt2r)
   H+ [extracellular space] + Hypoxanthine [extracellular space] → H+ [cytosol] + Hypoxanthine [cytosol]
   Genes: WP_090237690.1 or WP_090238631.1

30. Potassium reversible transport  via proton symport (Kt2r)
   H+ [extracellular space] + Potassium [extracellular space] → H+ [cytosol] + Potassium [cytosol]
   Genes: WP_090241083.1 or (WP_090236913.1 and WP_090236914.1) or (WP_090237087.1 and WP_090241083.1)

31. Lactose transport via proton symport (LCTSt)
   H+ [extracellular space] + Lactose [extracellular space] ⇌ H+ [cytosol] + Lactose [cytosol]

32. Sodium proton antiporter  HNA is 11 (NAt3_1)
   Sodium [cytosol] + H+ [extracellular space] → H+ [cytosol] + Sodium [extracellular space]
   Genes: WP_090232002.1 or WP_090232005.1 or WP_090232007.1 or WP_090232010.1 or WP_090232012.1 or WP_090232014.1 or WP_090232814.1 or WP_090233316.1 or WP_090235657.1 or WP_090236273.1 or WP_090240686.1

33. Sodium proton antiporter (H:NA is 1.5) (NAt3_15)
   2 Sodium [cytosol] + 3 H+ [extracellular space] → 3 H+ [cytosol] + 2 Sodium [extracellular space]
   Genes: WP_090235384.1

34. Ammonia reversible transport (NH4t)
   Ammonium [extracellular space] ⇌ Ammonium [cytosol]
   Genes: WP_090240422.1 (can also be spontaneous)

35. NMN permease (NMNP)
   NMN [extracellular space] → NMN [cytosol]

36. NO transport (diffusion) (NOt)
   Nitric oxide [extracellular space] ⇌ Nitric oxide [cytosol]

37. O2 transport  diffusion (O2t)
   O2 [extracellular space] ⇌ O2 [cytosol]
   Genes: none (spontaneous)

38. Ornithine transport via diffusion (ORNt)
   Ornithine [extracellular space] ⇌ Ornithine [cytosol]
   Genes: WP_090241620.1

39. Phosphate reversible transport via symport (PIt2r)
   H+ [extracellular space] + Phosphate [extracellular space] ⇌ H+ [cytosol] + Phosphate [cytosol]
   Genes: WP_090234219.1

40. Pantothenate reversible transport via proton symport (PNTOt2)
   H+ [extracellular space] + (R)-Pantothenate [extracellular space] ⇌ H+ [cytosol] + (R)-Pantothenate [cytosol]
   Genes: WP_090235229.1

41. Pantothenate sodium symporter (PNTOt4)
   Sodium [extracellular space] + (R)-Pantothenate [extracellular space] ⇌ Sodium [cytosol] + (R)-Pantothenate [cytosol]
   Genes: WP_090236735.1

42. L proline reversible transport via proton symport (PROt2r)
   H+ [extracellular space] + L-Proline [extracellular space] ⇌ H+ [cytosol] + L-Proline [cytosol]
   Genes: WP_090237401.1 or WP_090237790.1 or WP_090239931.1

43. Na+/Proline-L symporter (PROt4)
   Sodium [extracellular space] + L-Proline [extracellular space] → Sodium [cytosol] + L-Proline [cytosol]
   Genes: WP_090237790.1

44. Putrescine transport in via proton symport, reversible (PTRCt2)
   H+ [extracellular space] + Putrescine [extracellular space] → H+ [cytosol] + Putrescine [cytosol]

45. Spermidine transport out via proton antiport (SPMDt3)
   Spermidine [cytosol] + H+ [extracellular space] → H+ [cytosol] + Spermidine [extracellular space]
   Genes: WP_090235544.1

46. Succinate transport via proton symport (SUCCt2r)
   H+ [extracellular space] + Succinate [extracellular space] ⇌ H+ [cytosol] + Succinate [cytosol]
   Genes: WP_090240453.1

47. Thymidine transport in via sodium symport (THMDt4)
   Sodium [extracellular space] + Thymidine [extracellular space] → Sodium [cytosol] + Thymidine [cytosol]
   Genes: WP_090233257.1

48. Thiamine transport in via proton symport (THMt2)
   H+ [extracellular space] + Thiamin [extracellular space] → H+ [cytosol] + Thiamin [cytosol]

49. Uridine transport in via proton symport (URIt2)
   H+ [extracellular space] + Uridine [extracellular space] → H+ [cytosol] + Uridine [cytosol]
   Genes: WP_090233257.1

50. Uridine transport in via sodium symport (URIt4)
   Sodium [extracellular space] + Uridine [extracellular space] → Sodium [cytosol] + Uridine [cytosol]
   Genes: WP_090233257.1